A KEGG organism pathway
Organism: Virgibacillus natechei (Prokaryotes > Bacteria > Bacilli > Virgibacillus)
Derived from the reference map by orthology, which does not show that the pathway is active here.
Only part of this genome's gene assignments is listed here.

[Interactions and regulation (reference wiring, genes placed by orthology)]
- Cobamide coenzyme binds meaB.

[Genes]
- meaB (OLD84_17310): GTPase [K07588; EC 3.6.5.-]

The pathway described above: Cobalamin transport and metabolism - Virgibacillus natechei
KEGG pathway vnt04980
Class: Organismal Systems > Digestive system
